Pathway: Citrate cycle (TCA cycle) - Ylistrum balloti (Ballot's saucer scallop)
KEGG pathway yba00020
Organism: Ylistrum balloti (Ballot's saucer scallop) (Eukaryotes > Animals > other Protostomes > Mollusks)
Projected from a reference pathway through KEGG orthologs, so not all of it need apply to this organism.
Only part of this genome's gene assignments is listed here.
Class: Metabolism > Carbohydrate metabolism

[Citrate cycle, second carbon oxidation, 2-oxoglutarate => oxaloacetate (module M00011, complete in this genome)]
1. 2-Oxoglutarate + Enzyme N6-(lipoyl)lysine => [Dihydrolipoyllysine-residue succinyltransferase] S-succinyldihydrolipoyllysine. Reaction R00621 then R03316 or R01700.
2. [Dihydrolipoyllysine-residue succinyltransferase] S-succinyldihydrolipoyllysine <=> Succinyl-CoA + Enzyme N6-(dihydrolipoyl)lysine. Reaction R02570.
3. Enzyme N6-(dihydrolipoyl)lysine <=> Enzyme N6-(lipoyl)lysine. Reaction R07618.
4. Succinyl-CoA <=> Succinate. GTP + Succinate + CoA <=> GDP + Orthophosphate + Succinyl-CoA (R00432, EC 6.2.1.4). Catalysed by succinyl-CoA synthetase alpha subunit: 132545345. Alternatively: ITP + Succinate + CoA <=> IDP + Orthophosphate + Succinyl-CoA (R00727, EC 6.2.1.4). Catalysed by succinyl-CoA synthetase alpha subunit: 132545345.
5. Succinate <=> Fumarate. Quinone + Succinate <=> Hydroquinone + Fumarate (R02164, EC 1.3.5.1). Catalysed by succinate dehydrogenase (ubiquinone) flavoprotein subunit: 132560388; succinate dehydrogenase (ubiquinone) iron-sulfur subunit: 132551295; succinate dehydrogenase (ubiquinone) cytochrome b560 subunit: 132559238; succinate dehydrogenase (ubiquinone) membrane anchor subunit: 132545314.
6. Fumarate <=> (S)-Malate. (S)-Malate <=> Fumarate + H2O (R01082, EC 4.2.1.2). Catalysed by fumarate hydratase, class I: 132562403.
7. (S)-Malate <=> Oxaloacetate. (S)-Malate + NAD+ <=> Oxaloacetate + NADH + H+ (R00342, EC 1.1.1.37). Catalysed by malate dehydrogenase: 132549061; malate dehydrogenase: 132554646.

[Further reactions]
  Pyruvate + Thiamin diphosphate => 2-(alpha-Hydroxyethyl)thiamine diphosphate. Pyruvate + Thiamin diphosphate <=> 2-(alpha-Hydroxyethyl)thiamine diphosphate + CO2 (R00014, EC 1.2.4.1). Catalysed by pyruvate dehydrogenase E1 component subunit alpha: 132550383; pyruvate dehydrogenase E1 component subunit beta: 132561523.
  2-(alpha-Hydroxyethyl)thiamine diphosphate + Enzyme N6-(lipoyl)lysine <=> [Dihydrolipoyllysine-residue acetyltransferase] S-acetyldihydrolipoyllysine + Thiamin diphosphate (R03270, EC 1.2.4.1). Catalysed by pyruvate dehydrogenase E1 component subunit alpha: 132550383; pyruvate dehydrogenase E1 component subunit beta: 132561523.
  [Dihydrolipoyllysine-residue acetyltransferase] S-acetyldihydrolipoyllysine <=> Acetyl-CoA + Enzyme N6-(dihydrolipoyl)lysine. Acetyl-CoA + Enzyme N6-(dihydrolipoyl)lysine <=> CoA + [Dihydrolipoyllysine-residue acetyltransferase] S-acetyldihydrolipoyllysine (R02569, EC 2.3.1.12). Catalysed by pyruvate dehydrogenase E2 component (dihydrolipoyllysine-residue acetyltransferase): 132561468.
  Acetyl-CoA + Oxaloacetate <=> Citrate. ATP + Citrate + CoA <=> ADP + Orthophosphate + Acetyl-CoA + Oxaloacetate (R00352, EC 2.3.3.8). Catalysed by ATP citrate (pro-S)-lyase: 132560512.
  Oxaloacetate => Phosphoenolpyruvate. GTP + Oxaloacetate <=> GDP + Phosphoenolpyruvate + CO2 (R00431, EC 4.1.1.32). Catalysed by phosphoenolpyruvate carboxykinase (GTP): 132555025.
  Oxaloacetate => Phosphoenolpyruvate. ITP + Oxaloacetate <=> IDP + Phosphoenolpyruvate + CO2 (R00726, EC 4.1.1.32). Catalysed by phosphoenolpyruvate carboxykinase (GTP): 132555025.
  Pyruvate => Oxaloacetate. ATP + Pyruvate + HCO3- <=> ADP + Orthophosphate + Oxaloacetate (R00344, EC 6.4.1.1). Catalysed by pyruvate carboxylase: 132558796.

[Modules complete in this genome]
  Citrate cycle, second carbon oxidation, 2-oxoglutarate => oxaloacetate (M00011)
  Gluconeogenesis, oxaloacetate => fructose-6P (M00003)
